Pathway: Sulfur metabolism - Bison bison bison (American bison)
KEGG pathway bbis00920
Organism: Bison bison bison (American bison) (Eukaryotes > Animals > Mammals > Artiodactyla)
Derived from the reference map by orthology, which does not show that the pathway is active here.
Class: Metabolism > Energy metabolism

Sulfur is an essential element for life and the metabolism of organic sulfur compounds plays an important role in the global sulfur cycle. Sulfur occurs in various oxidation states ranging from +6 in sulfate to -2 in sulfide (H2S). Sulfate reduction can occur in both an energy consuming assimilatory pathway and an energy producing dissimilatory pathway. The assimilatory pathway, which is found in a wide range of organisms, produces reduced sulfur compounds for the biosynthesis of S-containing amino acids and does not lead to direct excretion of sulfide. In the dissimilatory pathway, which is restricted to obligatory anaerobic bacterial and archaeal lineages, sulfate (or sulfur) is the terminal electron acceptor of the respiratory chain producing large quantities of inorganic sulfide. Both pathways start from the activation of sulfate by reaction with ATP to form adenylyl sulfate (APS). In the assimilatory pathway APS is converted to 3'-phosphoadenylyl sulfate (PAPS) and then reduced to sulfite, and sulfite is further reduced to sulfide by the assimilatory sulfite reductase. In the dissimilatory pathway APS is directly reduced to sulfite, and sulfite is further reduced to sulfide by the dissimilatory sulfite reductase. The capacity for oxidation of sulfur is quite widespread among bacteria and archaea, comprising phototrophs and chemolithoautotrophs. The SOX (sulfur-oxidation) system is a well-known sulfur oxidation pathway and is found in both photosynthetic and non-photosynthetic sulfur-oxidizing bacteria. Green sulfur bacteria and purple sulfur bacteria carry out anoxygenic photosynthesis with reduced sulfur compounds such as sulfide and elemental sulfur, as well as thiosulfate (in some species with the SOX system), as the electron donor for photoautotrophic growth. In some chemolithoautotrophic sulfur oxidizers (such as Thiobacillus denitrificans), it has been suggested that dissimilatory sulfur reduction enzymes operate in the reverse direction, forming a sulfur oxidation pathway from sulfite to APS and then to sulfate.

## Reactions
  Sulfate <=> Adenylyl sulfate. ATP + Sulfate <=> Diphosphate + Adenylyl sulfate (R00529, EC 2.7.7.4). Catalysed by 3'-phosphoadenosine 5'-phosphosulfate synthase: 104982765, PAPSS1 (105002095).
  Adenylyl sulfate => 3'-Phosphoadenylyl sulfate. ATP + Adenylyl sulfate <=> ADP + 3'-Phosphoadenylyl sulfate (R00509, EC 2.7.1.25). Catalysed by 3'-phosphoadenosine 5'-phosphosulfate synthase: 104982765, PAPSS1.
  3'-Phosphoadenylyl sulfate => Adenylyl sulfate. 3'-Phosphoadenylyl sulfate + H2O <=> Adenylyl sulfate + Orthophosphate (R00508, EC 3.1.3.7). Catalysed by 3'(2'), 5'-bisphosphate nucleotidase: BPNT1 (104998198); Golgi-resident PAP phosphatase: BPNT2 (104987884).
  Sulfite => Sulfate. Sulfite + Oxygen + H2O <=> Sulfate + Hydrogen peroxide (R00533, EC 1.8.3.1). Catalysed by sulfite oxidase: SUOX (104988055).
  Hydrogen sulfide => S-Sulfanylglutathione. Hydrogen sulfide + Glutathione + Quinone <=> S-Sulfanylglutathione + Hydroquinone (R11929, EC 1.8.5.8). Catalysed by eukaryotic sulfide quinone oxidoreductase: SQOR (104994242).
  S-Sulfanylglutathione => Sulfite. S-Sulfanylglutathione + Oxygen + H2O <=> Glutathione + Sulfite (R08678, EC 1.13.11.18). Catalysed by sulfur dioxygenase: ETHE1 (104997651).
  Methanethiol => Hydrogen sulfide. Methanethiol + Oxygen + H2O <=> Hydrogen sulfide + Formaldehyde + Hydrogen peroxide (R01851, EC 1.8.3.4). Catalysed by methanethiol oxidase: SELENBP1 (105001308).
  Thiosulfate => Sulfite. Thiosulfate + Cyanide ion <=> Sulfite + Thiocyanate (R01931, EC 2.8.1.1). Catalysed by thiosulfate/3-mercaptopyruvate sulfurtransferase: TST (105003410), MPST (105003445).
